A KEGG organism pathway
Organism: Corynebacterium liangguodongii (Prokaryotes > Bacteria > Actinomycetota > Corynebacterium)
Projected from a reference pathway through KEGG orthologs, so not all of it need apply to this organism.

Reaction sequence 1
Step 1: Pyruvate + Thiamin diphosphate => 2-(alpha-Hydroxyethyl)thiamine diphosphate. Pyruvate + Thiamin diphosphate <=> 2-(alpha-Hydroxyethyl)thiamine diphosphate + CO2 (R00014, EC 1.2.4.1). Catalysed by pyruvate dehydrogenase E1 component: aceE (C3E79_07940).
Step 2: 2-(alpha-Hydroxyethyl)thiamine diphosphate + Enzyme N6-(lipoyl)lysine <=> [Dihydrolipoyllysine-residue acetyltransferase] S-acetyldihydrolipoyllysine + Thiamin diphosphate (R03270, EC 1.2.4.1). Catalysed by pyruvate dehydrogenase E1 component: aceE.
Step 3: [Dihydrolipoyllysine-residue acetyltransferase] S-acetyldihydrolipoyllysine => Acetyl-CoA + Enzyme N6-(dihydrolipoyl)lysine. Acetyl-CoA + Enzyme N6-(dihydrolipoyl)lysine <=> CoA + [Dihydrolipoyllysine-residue acetyltransferase] S-acetyldihydrolipoyllysine (R02569, EC 2.3.1.12). Catalysed by pyruvate dehydrogenase E2 component (dihydrolipoyllysine-residue acetyltransferase): C3E79_07730.
- Alternative to steps 1-3: Pyruvate => Acetyl-CoA. Pyruvate + CoA + NAD+ <=> Acetyl-CoA + CO2 + NADH + H+ (R00209, EC 1.2.1.104). Catalysed by pyruvate dehydrogenase E1 component: aceE; dihydrolipoyl dehydrogenase: lpdA (C3E79_01145); pyruvate dehydrogenase E2 component (dihydrolipoyllysine-residue acetyltransferase): C3E79_07730.
Step 4: Enzyme N6-(dihydrolipoyl)lysine <=> Enzyme N6-(lipoyl)lysine. Enzyme N6-(dihydrolipoyl)lysine + NAD+ <=> Enzyme N6-(lipoyl)lysine + NADH + H+ (R07618, EC 1.8.1.4). Catalysed by dihydrolipoyl dehydrogenase: lpdA.

Reaction sequence 2
Step 1: Octanoyl-[acp] => [Lipoyl-carrier protein E2]-N6-octanoyl-L-lysine. Octanoyl-[acp] + Lipoyl-carrier protein E2 <=> [Lipoyl-carrier protein E2]-N6-octanoyl-L-lysine + Acyl-carrier protein (R12427, EC 2.3.1.181). Catalysed by lipoyl(octanoyl) transferase: C3E79_07750.
Step 2: [Lipoyl-carrier protein E2]-N6-octanoyl-L-lysine => Enzyme N6-(dihydrolipoyl)lysine. [Lipoyl-carrier protein E2]-N6-octanoyl-L-lysine + [Fe-S] cluster scaffold protein carrying a [4Fe-4S]2+ cluster + 2 S-Adenosyl-L-methionine + 2 Reduced [2Fe-2S] ferredoxin + 8 H+ <=> Enzyme N6-(dihydrolipoyl)lysine + [Fe-S] cluster scaffold protein + 2 Hydrogen sulfide + 4 Fe2+ + 2 L-Methionine + 2 5'-Deoxyadenosine + 2 Oxidized [2Fe-2S] ferredoxin (R12423, EC 2.8.1.8). Catalysed by lipoyl synthase: lipA (C3E79_07755).
Step 3: From the substrate of step 1: Octanoyl-[acp] => [Glycine cleavage system H]-N6-octanoyl-L-lysine. Octanoyl-[acp] + Glycine cleavage system H <=> [Glycine cleavage system H]-N6-octanoyl-L-lysine + Acyl-carrier protein (R12428, EC 2.3.1.181). Catalysed by lipoyl(octanoyl) transferase: C3E79_07750.
Step 4: [Glycine cleavage system H]-N6-octanoyl-L-lysine => Dihydrolipoylprotein. [Glycine cleavage system H]-N6-octanoyl-L-lysine + [Fe-S] cluster scaffold protein carrying a [4Fe-4S]2+ cluster + 2 S-Adenosyl-L-methionine + 2 Reduced [2Fe-2S] ferredoxin + 8 H+ <=> Dihydrolipoylprotein + [Fe-S] cluster scaffold protein + 2 Hydrogen sulfide + 4 Fe2+ + 2 L-Methionine + 2 5'-Deoxyadenosine + 2 Oxidized [2Fe-2S] ferredoxin (R12424, EC 2.8.1.8). Catalysed by lipoyl synthase: lipA.

Reaction sequence 3
Step 1: Glycine + Lipoylprotein <=> [Protein]-S8-aminomethyldihydrolipoyllysine + CO2 (R03425, EC 1.4.4.2). Catalysed by glycine cleavage system P protein (glycine dehydrogenase): gcvP (C3E79_07735).
Step 2: [Protein]-S8-aminomethyldihydrolipoyllysine + Tetrahydrofolate <=> Dihydrolipoylprotein + 5,10-Methylenetetrahydrofolate + Ammonia (R04125, EC 2.1.2.10). Catalysed by glycine cleavage system T protein (aminomethyltransferase): gcvT (C3E79_07740).
Step 3: Dihydrolipoylprotein <=> Lipoylprotein. Dihydrolipoylprotein + NAD+ <=> Lipoylprotein + NADH + H+ (R03815, EC 1.8.1.4). Catalysed by dihydrolipoyl dehydrogenase: lpdA.
Step 4: From the substrate of step 2: Glycine + Tetrahydrofolate => Ammonia + 5,10-Methylenetetrahydrofolate. Glycine + Tetrahydrofolate + NAD+ <=> 5,10-Methylenetetrahydrofolate + Ammonia + CO2 + NADH + H+ (R01221, EC 1.4.1.27). Catalysed by glycine cleavage system P protein (glycine dehydrogenase): gcvP; dihydrolipoyl dehydrogenase: lpdA; glycine cleavage system T protein (aminomethyltransferase): gcvT; glycine cleavage system H protein: gcvH (C3E79_07745).

Further reactions
- 2-Oxoglutarate + Thiamin diphosphate => 3-Carboxy-1-hydroxypropyl-ThPP. 2-Oxoglutarate + Thiamin diphosphate <=> 3-Carboxy-1-hydroxypropyl-ThPP + CO2 (R00621, EC 1.2.4.2). Catalysed by multifunctional 2-oxoglutarate metabolism enzyme: kgd (C3E79_04305).
- 3-Carboxy-1-hydroxypropyl-ThPP + Enzyme N6-(lipoyl)lysine <=> [Dihydrolipoyllysine-residue succinyltransferase] S-succinyldihydrolipoyllysine + Thiamin diphosphate (R03316, EC 1.2.4.2). Catalysed by multifunctional 2-oxoglutarate metabolism enzyme: kgd.
- [Dihydrolipoyllysine-residue succinyltransferase] S-succinyldihydrolipoyllysine => Succinyl-CoA + Enzyme N6-(dihydrolipoyl)lysine. Succinyl-CoA + Enzyme N6-(dihydrolipoyl)lysine <=> CoA + [Dihydrolipoyllysine-residue succinyltransferase] S-succinyldihydrolipoyllysine (R02570, EC 2.3.1.61). Catalysed by multifunctional 2-oxoglutarate metabolism enzyme: kgd.

Name of this pathway: Lipoic acid metabolism - Corynebacterium liangguodongii
KEGG pathway clia00785
Class: Metabolism > Metabolism of cofactors and vitamins

Modules complete in this genome
- Glycine cleavage system (M00621)
- Pyruvate oxidation, pyruvate => acetyl-CoA (M00307)
- Lipoic acid biosynthesis, plants and bacteria, octanoyl-ACP => dihydrolipoyl-E2/H (M00881)
